Organism: Carpinus fangiana
Source: MapMan bin assignment (PLAZA 5.0)

Genes assigned to this bin (2):
- Cfa015643
- Cfa024592

MapMan bin: Amino acid metabolism > biosynthesis > glutamate family > histidine > imidazoleglycerol-phosphate dehydratase
Identifier: 4.1.1.2.6
Parent bin: Amino acid metabolism > biosynthesis > glutamate family > histidine
